Pathway: Isoflavonoid biosynthesis - Carya illinoinensis (pecan)
KEGG pathway cill00943
Organism: Carya illinoinensis (pecan) (Eukaryotes > Plants > Eudicots > Walnut family)
Derived from the reference map by orthology, which does not show that the pathway is active here.
Class: Metabolism > Biosynthesis of other secondary metabolites

[Reactions]
  Formononetin => 2'-Hydroxyformononetin. Formononetin + [Reduced NADPH---hemoprotein reductase] + Oxygen <=> 2'-Hydroxyformononetin + [Oxidized NADPH---hemoprotein reductase] + H2O (R06560, EC 1.14.14.89, 1.14.14.90). Catalysed by isoflavone/4'-methoxyisoflavone 2'-hydroxylase: 122309883, 122309884, 122311650.
  Daidzein => 2'-Hydroxydaidzein. Daidzein + [Reduced NADPH---hemoprotein reductase] + Oxygen <=> 2'-Hydroxydaidzein + [Oxidized NADPH---hemoprotein reductase] + H2O (R06606, EC 1.14.14.90). Catalysed by isoflavone/4'-methoxyisoflavone 2'-hydroxylase: 122309883, 122309884, 122311650.
  Pseudobaptigenin => 2',7-Dihydroxy-4',5'-methylenedioxyisoflavone. Pseudobaptigenin + [Reduced NADPH---hemoprotein reductase] + Oxygen <=> 2',7-Dihydroxy-4',5'-methylenedioxyisoflavone + [Oxidized NADPH---hemoprotein reductase] + H2O (R07746, EC 1.14.14.90). Catalysed by isoflavone/4'-methoxyisoflavone 2'-hydroxylase: 122309883, 122309884, 122311650.
  Biochanin A => 2'-Hydroxybiochanin A. Biochanin A + [Reduced NADPH---hemoprotein reductase] + Oxygen <=> 2'-Hydroxybiochanin A + [Oxidized NADPH---hemoprotein reductase] + H2O (R06561, EC 1.14.14.90). Catalysed by isoflavone/4'-methoxyisoflavone 2'-hydroxylase: 122309883, 122309884, 122311650.
  Genistein => 2'-Hydroxygenistein. Genistein + [Reduced NADPH---hemoprotein reductase] + Oxygen <=> 2'-Hydroxygenistein + [Oxidized NADPH---hemoprotein reductase] + H2O (R06607, EC 1.14.14.90). Catalysed by isoflavone/4'-methoxyisoflavone 2'-hydroxylase: 122309883, 122309884, 122311650.
